MapMan bin: Amino acid metabolism > biosynthesis > pyruvate family > pyruvate-derived amino acids > acetolactate synthase complex > catalytic subunit
Species: Allium sativum
Database: MapMan bin assignment (PLAZA 5.0)
Identifier: 4.1.3.2.1.1
Parent bin: Amino acid metabolism > biosynthesis > pyruvate family > pyruvate-derived amino acids > acetolactate synthase complex

Genes assigned to this bin (2):
- Asa6G04999
- Asa5G01732
